Energy Metabolism in Hydrogenimonas thermophila EP1 55 1
Subsystem of EMBL GEMs Hydrogenimonas thermophila EP1 55 1, a genome-scale metabolic model of Hydrogenimonas thermophila EP1 55 1. It holds 6 reactions and 2 genes.
The model file names no subsystems; reactions are grouped by the subsystem or pathway that their identifiers have in BiGG, VMH, KEGG or MetaCyc, so a group may be only a fragment of its pathway.

reaction | equation | compartment | EC | gene rule | PMID
Quinon:iron(III) oxidoreductase | 2 Fe3+ [extracellular space] + Ubiquinol [cytosol] => 2 Fe2+ [extracellular space] + 2 H+ [extracellular space] + Ubiquinone [cytosol] | several | - | - | -
Flavodoxin : nadp reductase | 2 Flavodoxin reduced + H+ + NADH + 2 NADP+ <=> 2 Flavodoxin semi oxidized + NAD+ + 2 NADPH | cytosol | - | - | -
Ferredoxin NADPH linked hydrogenase | 2 H2 + NADP+ + Ferredoxin (oxidized form 4:2) <=> 3 H+ + NADPH + Ferredoxin (reduced form 4:2) | cytosol | - | - | -
NADH dehydrogenase | 3 H+ [cytosol] + NADH [cytosol] + Ubiquinone [cytosol] => NAD+ [cytosol] + 2 H+ [extracellular space] + Ubiquinol [cytosol] | several | - | WP_092912898.1 | -
Cytochrome b Cytochrome c electron transfer | Ferrocytochrome c C42H53FeN8O6S2 + Ferricytochrome c <=> Ferricytochrome b + Ferrocytochrome C | cytosol | - | WP_092913211.1 | -
Cytochrome b Menaquinone oxidoreductase | Menaquinol 8 [cytosol] + 2 Ferricytochrome b [cytosol] => Menaquinone 8 [cytosol] + 2 H+ [periplasm] + 2 Ferrocytochrome c C42H53FeN8O6S2 [cytosol] | several | - | - | -

Genes: WP_092913211.1, WP_092912898.1